Menaquinone biosynthesis in Fervidibacillus albus MEBiC13591

Genome GCF_026547225.1 (Bacilli); 8 of 12 orthologous groups present.

- MenF, Isochorismate synthase (COG1169; EC 5.4.4.2): OE104_RS01460 (WP_275417825.1, 472 aa)
- MenD, 2-succinyl-5-enolpyruvyl-6-hydroxy-3-cyclohexene-1-carboxylate synthase (COG1165; EC 2.2.1.9): OE104_RS01465 (WP_275417826.1, 579 aa)
- MenH, 2-succinyl-6-hydroxy-2,4-cyclohexadiene-1-carboxylate synthase (COG0596; EC 4.2.99.20): OE104_RS01470 (WP_275417827.1, 275 aa)
- MenE/FadK, O-succinylbenzoic acid-CoA ligase (COG0318; EC 6.2.1.26): OE104_RS01480 (WP_275417829.1, 495 aa), OE104_RS01955 (WP_275417917.1, 516 aa), OE104_RS02360 (WP_275417991.1, 566 aa), OE104_RS06270 (WP_275418723.1, 539 aa), OE104_RS08925 (WP_275416540.1, 493 aa), OE104_RS11370 (WP_275416960.1, 506 aa), OE104_RS14720 (WP_275419207.1, 538 aa)
- MenB, 1,4-dihydroxy-2-naphthoyl-CoA synthase (COG0447; EC 4.1.3.36): OE104_RS01475 (WP_275417828.1, 272 aa)
- FadM, 1,4-dihydroxy-2-naphthoyl-CoA hydrolase (COG0824; EC 3.1.2.28): OE104_RS02420 (WP_275418003.1, 152 aa), OE104_RS06180 (WP_275418706.1, 139 aa)
- MenA, 1,4-dihydroxy-2-naphthoate polyprenyltransferase (COG1575; EC 2.5.1.74): OE104_RS01455 (WP_275417824.1, 308 aa)
- MtnN, Futalosine hydrolase (COG0775; EC 3.2.2.26): OE104_RS02880 (WP_275419038.1, 229 aa)
Not found in this genome: MenC (COG1441), MqnA (COG1427), Add (COG1816), MqnD (COG2107)
